Organism: Pseudovibrio axinellae. Proteins placed by automatic annotation (unreviewed entries).

Sub-pathway: 2-amino-4-hydroxy-6-hydroxymethyl-7,8-dihydropteridine diphosphate from 7,8-dihydroneopterin triphosphate
Step 3 of 4: dihydroneopterin aldolase (EC 4.1.2.25). Genes: folB (PsAD2_00440, A0A161VAR4)
  7,8-dihydroneopterin = 6-hydroxymethyl-7,8-dihydropterin + glycolaldehyde [RHEA:10540]

Sub-pathway: 7,8-dihydrofolate from 2-amino-4-hydroxy-6-hydroxymethyl-7,8-dihydropteridine diphosphate and 4-aminobenzoate
Step 1 of 2: dihydropteroate synthase (EC 2.5.1.15). Genes: folP (PsAD2_03196, A0A165X3W3)
  (7,8-dihydropterin-6-yl)methyl diphosphate + 4-aminobenzoate = 7,8-dihydropteroate + diphosphate [RHEA:19949]
Step 2 of 2: tetrahydrofolate synthase (EC 6.3.2.17); dihydrofolate synthase (EC 6.3.2.12). Genes: folC (PsAD2_01736, A0A165Z2J4)
  (6S)-5,6,7,8-tetrahydrofolyl-(gamma-L-Glu)(n) + L-glutamate + ATP = (6S)-5,6,7,8-tetrahydrofolyl-(gamma-L-Glu)(n+1) + ADP + phosphate + H(+) [RHEA:10580]
  7,8-dihydropteroate + L-glutamate + ATP = 7,8-dihydrofolate + ADP + phosphate + H(+) [RHEA:23584]
  (6R)-5,10-methylenetetrahydrofolyl-(gamma-L-Glu)(n) + L-glutamate + ATP = (6R)-5,10-methylenetetrahydrofolyl-(gamma-L-Glu)(n+1) + ADP + phosphate + H(+) [RHEA:51912]
  10-formyltetrahydrofolyl-(gamma-L-Glu)(n) + L-glutamate + ATP = 10-formyltetrahydrofolyl-(gamma-L-Glu)(n+1) + ADP + phosphate + H(+) [RHEA:51904]

Sub-pathway: 5,6,7,8-tetrahydrofolate from 7,8-dihydrofolate
Step 1 of 1: dihydrofolate reductase (EC 1.5.1.3). Genes: dhfrIII (PsAD2_00744, A0A166AR52)
  (6S)-5,6,7,8-tetrahydrofolate + NADP(+) = 7,8-dihydrofolate + NADPH + H(+) [RHEA:15009]

Not placed at a step:
Other members. Genes: folK (PsAD2_03194, A0A165X3U9)

Pathway: tetrahydrofolate biosynthesis (cofactor biosynthesis) in Pseudovibrio axinellae.
